Glycerol degradation via glycerol kinase pathway in Agrobacterium oryzihabitans

Class: Polyol metabolism. Proteins placed by automatic annotation (unreviewed entries).

Sub-pathway: sn-glycerol 3-phosphate from glycerol
Step 1 of 1: glycerol kinase (EC 2.7.1.30). Genes: glpK (G3A56_21455, A0A7L5BNF2)
  glycerol + ATP = sn-glycerol 3-phosphate + ADP + H(+) [RHEA:21644]
